Organism: Mycobacterium nebraskense. Proteins placed by automatic annotation (unreviewed entries).

Member: glutamate--cysteine ligase (EC 6.3.2.2). Genes: egtA (AWC17_22905, A0A0F5NAZ1)
  L-cysteine + L-glutamate + ATP = gamma-L-glutamyl-L-cysteine + ADP + phosphate + H(+) [RHEA:13285]
Member: L-histidine N(alpha)-methyltransferase (EC 2.1.1.44). Genes: egtD (AWC17_22890, A0A0F5NB19)
  L-histidine + 3 S-adenosyl-L-methionine = hercynine + 3 S-adenosyl-L-homocysteine + 3 H(+) [RHEA:38471]
Member: gamma-glutamyl hercynylcysteine S-oxide synthase (EC 1.14.99.50). Genes: egtB (AWC17_22900, A0A1X2A1J6)
  gamma-L-glutamyl-L-cysteine + hercynine + O2 = gamma-L-glutamyl-hercynylcysteine S-oxide + H2O [RHEA:42672]
Member: gamma-glutamyl hercynylcysteine S-oxide hydrolase (EC 3.5.1.118). Genes: egtC (AWC17_22895, A0A0F5NBB0)
  gamma-L-glutamyl-hercynylcysteine S-oxide + H2O = S-(hercyn-2-yl)-L-cysteine S-oxide + L-glutamate [RHEA:42684]
Member: hercynylcysteine S-oxide lyase (EC 4.4.1.36). Genes: egtE (AWC17_22885, A0A1X2A2L8)
  S-(hercyn-2-yl)-L-cysteine S-oxide + AH2 + H(+) = ergothioneine + pyruvate + A + NH4(+) [RHEA:42688]

Pathway: ergothioneine biosynthesis (amino-acid biosynthesis) in Mycobacterium nebraskense.
